A KEGG organism pathway
Organism: Xanthomonas fragariae (Prokaryotes > Bacteria > other Gammaproteobacteria > Xanthomonas)
Derived from the reference map by orthology, which does not show that the pathway is active here.

[Reaction sequence 1]
Step 1: L-Glutamate => N-Acetyl-L-glutamate. Acetyl-CoA + L-Glutamate <=> CoA + N-Acetyl-L-glutamate (R00259, EC 2.3.1.1). Catalysed by bifunctional N-acetylglutamate synthase/kinase: BER92_11875.
Step 2: N-Acetyl-L-glutamate => N-Acetyl-L-glutamate 5-phosphate. ATP + N-Acetyl-L-glutamate <=> ADP + N-Acetyl-L-glutamate 5-phosphate (R02649, EC 2.7.2.8). Catalysed by bifunctional N-acetylglutamate synthase/kinase: BER92_11875.
Step 3: N-Acetyl-L-glutamate 5-phosphate => N-Acetyl-L-glutamate 5-semialdehyde. N-Acetyl-L-glutamate 5-semialdehyde + Orthophosphate + NADP+ <=> N-Acetyl-L-glutamate 5-phosphate + NADPH + H+ (R03443, EC 1.2.1.38). Catalysed by N-acetyl-gamma-glutamyl-phosphate reductase: BER92_11865.
Step 4: N-Acetyl-L-glutamate 5-semialdehyde => N-Acetylornithine. N-Acetylornithine + 2-Oxoglutarate <=> N-Acetyl-L-glutamate 5-semialdehyde + L-Glutamate (R02283, EC 2.6.1.11). Catalysed by acetylornithine/N-succinyldiaminopimelate aminotransferase: BER92_03475.
Step 5: N-Acetylornithine + Carbamoyl phosphate => N-Acetyl-L-citrulline. Carbamoyl phosphate + N-Acetylornithine <=> Orthophosphate + N-Acetyl-L-citrulline (R07245, EC 2.1.3.9). Catalysed by N-acetylornithine carbamoyltransferase: BER92_11890.
Step 6: N-Acetyl-L-citrulline => L-Citrulline. N-Acetyl-L-citrulline + H2O <=> Acetate + L-Citrulline (R09107, EC 3.5.1.16). Catalysed by acetylornithine deacetylase: BER92_11880.
Step 7: L-Citrulline + L-Aspartate => N-(L-Arginino)succinate. ATP + L-Citrulline + L-Aspartate <=> AMP + Diphosphate + N-(L-Arginino)succinate (R01954, EC 6.3.4.5). Catalysed by argininosuccinate synthase: BER92_11885.
Step 8: N-(L-Arginino)succinate => L-Arginine + Fumarate. N-(L-Arginino)succinate <=> Fumarate + L-Arginine (R01086, EC 4.3.2.1). Catalysed by argininosuccinate lyase: BER92_11860.

[Reaction sequence 2 (genes listed for only part of it)]
Step 1: Ammonia => L-Glutamine. ATP + L-Glutamate + Ammonia <=> ADP + Orthophosphate + L-Glutamine (R00253, EC 6.3.1.2). Catalysed by glutamine synthetase: BER92_07515, BER92_07520, BER92_18035, BER92_18590.
Step 2: L-Glutamine => Carbamoyl phosphate. 2 ATP + L-Glutamine + HCO3- + H2O <=> 2 ADP + Orthophosphate + L-Glutamate + Carbamoyl phosphate (R00575, EC 6.3.5.5). Catalysed by carbamoyl-phosphate synthase large subunit: BER92_09375; carbamoyl-phosphate synthase small subunit: BER92_09360.
Step 3: Carbamoyl phosphate => L-Citrulline. Reaction R01398. No gene is listed for this step.
Step 4: L-Citrulline => N-(L-Arginino)succinate. Reaction R01954 (BER92_11885), as in step 7 of reaction sequence 1.
Step 5: N-(L-Arginino)succinate => L-Arginine. Reaction R01086 (BER92_11860), as in step 8 of reaction sequence 1.
Step 6: L-Arginine => CO2 + Ammonia. Reaction R13308. No gene is listed for this step.

[Further reactions]
  N-Acetylornithine => L-Ornithine. N-Acetylornithine + H2O <=> Acetate + L-Ornithine (R00669, EC 3.5.1.16). Catalysed by acetylornithine deacetylase: BER92_11880.
  L-Arginine => L-Ornithine + Urea. L-Arginine + H2O <=> L-Ornithine + Urea (R00551, EC 3.5.3.1). Catalysed by arginase: BER92_01350.
  L-Glutamate <=> Ammonia. L-Glutamate + NAD+ + H2O <=> 2-Oxoglutarate + Ammonia + NADH + H+ (R00243, EC 1.4.1.2). Catalysed by glutamate dehydrogenase: BER92_07590.
  L-Glutamine => Ammonia. L-Glutamine + H2O <=> L-Glutamate + Ammonia (R00256, EC 6.3.5.5). Catalysed by carbamoyl-phosphate synthase large subunit: BER92_09375; carbamoyl-phosphate synthase small subunit: BER92_09360.
  2-Oxoglutarate => L-Glutamate. L-Alanine + 2-Oxoglutarate <=> Pyruvate + L-Glutamate (R00258, EC 2.6.1.2). Catalysed by alanine-synthesizing transaminase: BER92_03095.

The pathway described above: Arginine biosynthesis - Xanthomonas fragariae
KEGG pathway xfr00220
Class: Metabolism > Amino acid metabolism

[Modules complete in this genome]
  Ornithine biosynthesis, glutamate => ornithine (M00028)
  Arginine biosynthesis, glutamate => acetylcitrulline => arginine (M00845)
